Metabolic network rhea_SOYBN of Glycine max (Soybean) (Glycine hispida): one group of reactions.

- arachidonate 15-lipoxygenase: (17S)-hydroperoxy-(4Z,7Z,10Z,13Z,15E,19Z)-docosahexaenoate <=> (4Z,7Z,10Z,13Z,16Z,19Z)-docosahexaenoate + O2 [generic compartment 1]. Genes: LOX1.1
- linoleate 9S-lipoxygenase: (9Z,12Z)-octadecadienoate + O2 <=> (9S)-hydroperoxy-(10E,12Z)-octadecadienoate [generic compartment 1]. Genes: LOX2 or LOX3 or LOXB1 or LOC547835
- linoleate 13S-lipoxygenase: (9Z,12Z,15Z)-octadecatrienoate + O2 <=> (13S)-hydroperoxy-(9Z,11E,15Z)-octadecatrienoate [generic compartment 1]. Genes: LOX1.1
- linoleate 13S-lipoxygenase: (9Z,12Z)-octadecadienoate + O2 <=> (13S)-hydroperoxy-(9Z,11E)-octadecadienoate [generic compartment 1]. Genes: LOX1.1

Group: Oxidoreductases: acting on single donors with incorporation of molecular oxygen (oxygenases). The oxygen incorporated need not be derived from O2 (EC 1.13)
